CDC42 GTPase cycle

Organism: Sus scrofa
Source: Reactome R-SSC-9013148

Inferred computationally, by protein orthology, from the curated human pathway; names of forms and residue numbers follow that pathway's proteins.

References, PMID: 28350208, 30754684, 29596304, 23406282, 28571533, 31113848, 28029388, 29858187, 32322580, 30621321

Parent pathway: RHO GTPase cycle

Steps, following the curated links (steps without a link are placed after those that make their inputs):

(1) CDC42 GEFs activate CDC42
GTP [cytosol] + CDC42:GDP [plasma membrane] -> GDP [cytosol] + CDC42:GTP [plasma membrane]
Catalyst: CDC42 GEFs [cytosol], guanyl-nucleotide exchange factor activity
Where:
  CDC42:GDP = complex of GDP, CDC42
  CDC42:GTP = complex of GTP, CDC42
  CDC42 GEFs = any of ARHGEF9, ARHGEF15, DNMBP, FGD1, FGD2, FGD3, FGD4, MCF2, MCF2L, PLEKHG1, PLEKHG3, ARHGEF25(1-1191), ABR, ARHGEF5, ARHGEF6, ARHGEF11, ARHGEF12, ARHGEF16, ARHGEF19, ARHGEF26, BCR, DEF6, DOCK6, DOCK7, DOCK8, DOCK9, DOCK10, DOCK11, ECT2, FARP1, GNA13, ITSN1, NGEF, PLEKHG2, PREX1, PREX2, RASGRF2, TIAM1, TRIO, VAV2
References, PMID: 22461490, 11704860, 10579713, 27145964, 11584276, 23572525, 7753201, 18838382, 21542010, 15601624, 11884391, 15133129, 17214551, 15485661, 17196961, 23255595, 30853411, 8643598, 11373293, 10523665, 25795300, 21989057, 12096337, 12351724, 15850391, 9438849, 12432077, 20679435, 11085924, 18426980, 16968698, 16896804, 11007481, 31871319, 14506234, 15728722, 18835169, 11912491, 11606631, 27555588, 19934221, 23406282, 27096001, 19605563, 32203420, 12071859, 24996924, 21685891, 17145773, 12221096, 28860633, 17702745, 15023524, 7721814, 21613211, 10526156, 9670022, 12547822, 10523675, 27798618, 15304341, 22571869, 10464238, 14512443, 15157669, 26887924, 16112081, 18363964, 18045877, 11058585, 18056264, 7479768, 26129894, 9659915, 21454492, 18653540, 22004470, 15897194, 28028151, 28196833, 10559246, 12172552, 17599059, 15107133, 23718289, 8810315, 8994827, 25862245
Followed by: step 2, step 6, step 4

(2) CDC42 translocates to the endoplasmic reticulum membrane
CDC42:GTP [plasma membrane] -> CDC42:GTP [endoplasmic reticulum membrane]
References, PMID: 11149925
Followed by: step 3

(3) CDC42 binds effectors at the ER membrane
CDC42:GTP + CDC42 endoplasmic reticulum effectors -> CDC42:GTP:CDC42 endoplasmic reticulum effectors
Compartment: endoplasmic reticulum membrane
Where:
  CDC42 endoplasmic reticulum effectors = any of KTN1, LBR, PalmC-YKT6
  KTN1 (as a complex) = complex of 2 KTN1
  PalmC-YKT6: with S-palmitoyl-L-cysteine at 194
  CDC42:GTP:CDC42 endoplasmic reticulum effectors = complex of CDC42:GTP, CDC42 endoplasmic reticulum effectors
References, PMID: 8769096, 31871319

(4) CDC42 GAPs stimulate CDC42 GTPase activity
H2O [cytosol] + CDC42:GTP [plasma membrane] -> Pi [cytosol] + CDC42:GDP [plasma membrane]
Catalyst: CDC42 GAPs [cytosol], GTPase activator activity
Where:
  CDC42 GAPs = any of ARAP1, ARHGAP1, ARHGAP20, ARHGAP22, ARHGAP39, FAM13B, ARHGAP45, ABR, ARAP2, ARAP3, ARHGAP4, ARHGAP5, ARHGAP9, ARHGAP10, ARHGAP17, ARHGAP21, ARHGAP24, ARHGAP26, ARHGAP27, ARHGAP29, ARHGAP30, ARHGAP31, ARHGAP32, ARHGAP33, ARHGAP35, ARHGAP42, ARHGAP44, BCR, CHN1, DEPDC1B, DLC1, GMIP, MYO9B, OPHN1, PIK3R1, PIK3R2, RACGAP1, RALBP1, SRGAP1, SRGAP2, SRGAP3, STARD8, SYDE1, TAGAP
References, PMID: 23200924, 21148482, 16777452, 16519628, 11804590, 16116428, 25721503, 24352656, 12857875, 25704760, 15302923, 15611138, 12877655, 16184169, 24086303, 17976533, 25024229, 11672528, 10232922, 9490638, 15064355, 18929667, 22096251, 17077126, 8537347, 22298643, 12093360, 9497316, 31871319, 24933155, 17932950, 26529257, 15342493, 24335996, 12531887, 16217026, 11804589, 24259668, 32203420, 21565175, 8021274, 27481945, 12773384, 9305890, 7673236, 28860633, 25211221, 11432776, 27216196, 11396949, 16777849, 17765681, 12650940, 9846874, 7479768, 18786931, 17804252, 8649427, 10699171, 21865595, 16862148, 9268338, 15147912, 12195014, 11431473

(5) CDC42 GDIs block activation of CDC42
CDC42 GDIs [cytosol] + CDC42:GDP [plasma membrane] -> CDC42:GDP:CDC42 GDIs [cytosol]
Where:
  CDC42 GDIs = any of ARHGDIA, ARHGDIG, ARHGDIB, CAV1
  CDC42:GDP:CDC42 GDIs = complex of CDC42:GDP, CDC42 GDIs
References, PMID: 23434736, 16714282, 9113980, 11306516, 7512369

(6) CDC42 binds effectors at the plasma membrane
CDC42:GTP [plasma membrane] + CDC42 effectors [cytosol] -> CDC42:GTP:CDC42 effectors [plasma membrane]
Where:
  CDC42 effectors = any of BAIAP2, CDC42BPA, CDC42BPB, CDC42EP1, CDC42EP2, CDC42EP3, CDC42EP4, CDC42EP5, FMNL1, FMNL2, FMNL3, FNBP1 dimer, FNBP1L dimer, IQGAP1 dimer, IQGAP2 dimer, MAP3K11, PAK1 dimer, PAK2 dimer, PAK5, PAK6, PAK7 (PAK5), PARD6A, PLD1, WIP:WASP complex, ARFGAP2, ARFGAP3, ARHGAP1, ARHGEF7, CAV1, CDC42SE2, CPNE8, DAAM1, DEPDC1B, DIAPH3, GIT1, GIT2, GOLGA2(1-631), IQGAP3 dimer, Homologues of JUP, KCTD3, LAMTOR1, RAB7A, SCRIB, SH3PXD2A, SHKBP1, SNAP23, STEAP3, STOM, Homologues of TFRC(1-760), VAMP3, VANGL1, WDR81, WDR91
  FMNL1 (as a complex) = complex of 2 FMNL1
  FMNL2 (as a complex) = complex of 2 FMNL2
  FMNL3 (as a complex) = complex of 2 FMNL3
  FNBP1 dimer = complex of 2 A0A8W4FQG7
  FNBP1L dimer = complex of 2 FNBP1L
  IQGAP1 dimer = complex of 2 IQGAP1
  IQGAP2 dimer = complex of 2 IQGAP2
  PAK1 dimer = complex of 2 PAK1
  PAK2 dimer = complex of 2 PAK2
  WIP:WASP complex = complex of WIPF1, WASL
  DIAPH3 (as a complex) = complex of 2 DIAPH3
  IQGAP3 dimer = complex of 2 IQGAP3
  Homologues of JUP = any of JUP
  Homologues of TFRC(1-760) = any of TFRC(1-760)
  CDC42:GTP:CDC42 effectors = complex of CDC42:GTP, CDC42 effectors
References, PMID: 22970203, 24584464, 11773441, 8805223, 9829970, 22608513, 28860633, 18218625, 9405671, 16630611, 10699464, 11948177, 9013646, 30061681, 10490598, 8670801, 12907671, 11804587, 8662891, 25963737, 15260990, 10724160, 9843499, 28825699, 8816443, 11696321, 17244649, 17064668, 11756552, 26299518, 31871319, 26598554, 12860998, 8756646, 10873802, 12464619, 8798539

Genes (140): A0A8W4FQG7, ABR, ARAP1, ARAP2, ARAP3, ARFGAP2, ARFGAP3, ARHGAP1, ARHGAP10, ARHGAP17, ARHGAP20, ARHGAP21, ARHGAP22, ARHGAP24, ARHGAP26, ARHGAP27, ARHGAP29, ARHGAP30, ARHGAP31, ARHGAP32, ARHGAP33, ARHGAP35, ARHGAP39, ARHGAP4, ARHGAP42, ARHGAP44, ARHGAP45, ARHGAP5, ARHGAP9, ARHGDIA, ARHGDIB, ARHGDIG, ARHGEF11, ARHGEF12, ARHGEF15, ARHGEF16, ARHGEF19, ARHGEF25, ARHGEF26, ARHGEF5, ARHGEF6, ARHGEF7, ARHGEF9, BAIAP2, BCR, CAV1, CDC42, CDC42BPA, CDC42BPB, CDC42EP1, CDC42EP2, CDC42EP3, CDC42EP4, CDC42EP5, CDC42SE2, CHN1, CPNE8, DAAM1, DEF6, DEPDC1B, DIAPH3, DLC1, DNMBP, DOCK10, DOCK11, DOCK6, DOCK7, DOCK8, DOCK9, ECT2, FAM13B, FARP1, FGD1, FGD2, FGD3, FGD4, FMNL1, FMNL2, FMNL3, FNBP1L, GIT1, GIT2, GMIP, GNA13, GOLGA2, IQGAP1, IQGAP2, IQGAP3, ITSN1, JUP, KCTD3, KTN1, LAMTOR1, LBR, MAP3K11, MCF2, MCF2L, MYO9B, NGEF, OPHN1, PAK1, PAK2, PAK5, PAK6, PARD6A, PIK3R1, PIK3R2, PLD1, PLEKHG1, PLEKHG2, PLEKHG3, PREX1, PREX2, RAB7A, RACGAP1, RALBP1, RASGRF2, SCRIB, SH3PXD2A, SHKBP1, SNAP23, SRGAP1, SRGAP2, SRGAP3, STARD8, STEAP3, STOM, SYDE1, TAGAP, TFRC, TIAM1, TRIO, VAMP3, VANGL1, VAV2, WASL, WDR81, WDR91, WIPF1, YKT6